NAD(+) biosynthesis in Acinetobacter beijerinckii CIP 110307

Class: Cofactor biosynthesis. Proteins placed by automatic annotation (unreviewed entries).

Sub-pathway: NAD(+) from deamido-NAD(+) (L-Gln route)
Step 1 of 1: NAD(+) synthase (glutamine-hydrolyzing) (EC 6.3.5.1). Genes: nadE (F933_00148, N9FV52)
  deamido-NAD(+) + L-glutamine + ATP + H2O = L-glutamate + AMP + diphosphate + NAD(+) + H(+) [RHEA:24384]

Sub-pathway: iminoaspartate from L-aspartate (dehydrogenase route)
Step 1 of 1: aspartate dehydrogenase (EC 1.4.1.21). Genes: nadX (F933_02925, N9FF76)
  L-aspartate + NADP(+) + H2O = oxaloacetate + NH4(+) + NADPH + H(+) [RHEA:11784]
  L-aspartate + NAD(+) + H2O = oxaloacetate + NH4(+) + NADH + H(+) [RHEA:11788]

Sub-pathway: iminoaspartate from L-aspartate (oxidase route)
Step 1 of 1: L-aspartate oxidase (EC 1.4.3.16). Genes: F933_03034 (N9FFJ2)
  L-aspartate + O2 = iminosuccinate + H2O2 [RHEA:25876]

Sub-pathway: nicotinate D-ribonucleotide from nicotinate
Step 1 of 1: nicotinate phosphoribosyltransferase (EC 6.3.4.21). Genes: pncB (F933_01715, N9EAJ1)
  5-phospho-alpha-D-ribose 1-diphosphate + nicotinate + ATP + H2O = nicotinate beta-D-ribonucleotide + ADP + phosphate + diphosphate [RHEA:36163]

Sub-pathway: quinolinate from iminoaspartate
Step 1 of 1: quinolinate synthase (EC 2.5.1.72). Genes: nadA (F933_00305, N9FNS6)
  iminosuccinate + dihydroxyacetone phosphate = quinolinate + phosphate + 2 H2O + H(+) [RHEA:25888]

Sub-pathway: nicotinate D-ribonucleotide from quinolinate
Step 1 of 1: nicotinate-nucleotide diphosphorylase (carboxylating) (EC 2.4.2.19). Genes: F933_01872 (N9FML0)
  nicotinate beta-D-ribonucleotide + CO2 + diphosphate = quinolinate + 5-phospho-alpha-D-ribose 1-diphosphate + 2 H(+) [RHEA:12733]
